L-homocysteine biosynthesis in Halorubrum saccharovorum DSM 1137

Class: Amino-acid biosynthesis. Proteins placed by automatic annotation (unreviewed entries).

Sub-pathway: L-homocysteine from S-adenosyl-L-homocysteine
Step 1 of 1: adenosylhomocysteinase (EC 3.13.2.1). Genes: ahcY (C471_08340, M0E1E7)
  S-adenosyl-L-homocysteine + H2O = L-homocysteine + adenosine [RHEA:21708]
